Tetrahydrofolate interconversion in Grifola frondosa

Class: One-carbon metabolism. Proteins placed by automatic annotation (unreviewed entries).

Member: glycine hydroxymethyltransferase (EC 2.1.2.1). Genes: SHM3 (A0H81_02581, A0A1C7MN43)
  (6R)-5,10-methylene-5,6,7,8-tetrahydrofolate + glycine + H2O = (6S)-5,6,7,8-tetrahydrofolate + L-serine [RHEA:15481]
Other members. Genes: met11 (A0H81_14325, A0A1C7LLQ6), MTHFD1 (A0H81_10810, A0A1C7LWK4), MET13 (A0H81_06146, A0A1C7MBP1)
